Organism: Spirodela polyrhiza
Source: MapMan bin assignment (PLAZA 5.0)

Nicotinate transporter (1):
Spipo10G0000500

Organic cation transporter (5):
Spipo10G0000500, Spipo16G0028400, Spipo18G0035600, Spipo18G0035900, Spipo7G0010300

MapMan bin: Solute transport > carrier-mediated transport > MFS superfamily > OCT family
Identifier: 24.2.2.3
Parent bin: Solute transport > carrier-mediated transport > MFS superfamily
Child terms with annotated genes: Solute transport > carrier-mediated transport > MFS superfamily > OCT family > nicotinate transporter (NiaP) (1); Solute transport > carrier-mediated transport > MFS superfamily > OCT family > organic cation transporter (OCT) (5)
